# Mycolic acid biosynthesis - Thiohalobacter sp. COW1
KEGG pathway thic00074
Organism: Thiohalobacter sp. COW1 (Prokaryotes > Bacteria > other Gammaproteobacteria > Thiohalobacter)
Genes are placed on KEGG's reference pathway by orthology. The organism may not use every step.
Only part of this genome's gene assignments is listed here.
Class: Metabolism > Lipid metabolism

Reactions
  Malonyl-CoA + Acyl-carrier protein => Malonyl-[acyl-carrier protein]. Malonyl-CoA + Acyl-carrier protein <=> CoA + Malonyl-[acyl-carrier protein] (R01626, EC 2.3.1.39). Catalysed by [acyl-carrier-protein] S-malonyltransferase: fabD (TspCOW1_08170).
  Apo-[acyl-carrier protein] => Acyl-carrier protein. CoA + Apo-[acyl-carrier protein] <=> Adenosine 3',5'-bisphosphate + Acyl-carrier protein (R01625, EC 2.7.8.7). Catalysed by holo-[acyl-carrier protein] synthase: acpS (TspCOW1_15880).
